Coenzyme F0 biosynthesis in Natrinema pallidum

Class: Cofactor biosynthesis. Proteins placed by automatic annotation (unreviewed entries).

Member: 7,8-didemethyl-8-hydroxy-5-deazariboflavin synthase (EC 4.3.1.32). Genes: cofG (FGF80_13915, A0A4P9TH74)
  5-amino-5-(4-hydroxybenzyl)-6-(D-ribitylimino)-5,6-dihydrouracil + S-adenosyl-L-methionine = 7,8-didemethyl-8-hydroxy-5-deazariboflavin + 5'-deoxyadenosine + L-methionine + NH4(+) + H(+) [RHEA:55204]
